spermine and spermidine degradation I

Organism: Solanum tuberosum
Source: PotatoCyc table of 20230103 (computationally predicted pathway/genome database)

Reaction steps:
1. acetyl-CoA + spermine => N1-acetylspermine + coenzyme A + H+ (EC 2.3.1.57; RXN-9939)
   enzyme: diamine N-acetyltransferase, encoded by Soltu.DM.09G024590, Soltu.DM.07G001450
2. N1-acetylspermine + dioxygen + H2O => spermidine + 3-acetamidopropanal + hydrogen peroxide (EC 1.5.3.13; RXN-9940)
   no enzyme is linked to this step in the database
3. spermine + dioxygen + H2O => spermidine + 3-aminopropanal + hydrogen peroxide (EC 1.5.3.17, 1.5.3.16; RXN-9015)
   enzyme: spermine oxidase, encoded by Soltu.DM.01G027080, Soltu.DM.02G020890, Soltu.DM.03G002990, Soltu.DM.03G016020, Soltu.DM.04G036220, Soltu.DM.05G013880, Soltu.DM.05G020840, Soltu.DM.05G020850, Soltu.DM.05G026280, Soltu.DM.05G026290, Soltu.DM.07G007600, Soltu.DM.07G011640, Soltu.DM.07G014310, Soltu.DM.07G024810, Soltu.DM.10G001770, Soltu.DM.10G001840, Soltu.DM.10G011370, Soltu.DM.10G012870, Soltu.DM.11G004390, Soltu.DM.12G023960, Soltu.DM.12G025820
4. acetyl-CoA + spermidine => N1-acetylspermidine + H+ + coenzyme A (EC 2.3.1.57; SPERMACTRAN-RXN)
   enzyme: diamine N-acetyltransferase, encoded by Soltu.DM.09G024590, Soltu.DM.07G001450
   follows step 2
5. N1-acetylspermidine + dioxygen + H2O => putrescine + 3-acetamidopropanal + hydrogen peroxide (EC 1.5.3.13, 1.5.3.17; RXN-12091)
   enzyme: N1-acetylspermidine oxidase, encoded by Soltu.DM.01G027080, Soltu.DM.02G020890, Soltu.DM.03G002990, Soltu.DM.03G016020, Soltu.DM.04G036220, Soltu.DM.05G013880, Soltu.DM.05G020840, Soltu.DM.05G020850, Soltu.DM.05G026280, Soltu.DM.05G026290, Soltu.DM.07G007600, Soltu.DM.07G011640, Soltu.DM.07G014310, Soltu.DM.07G024810, Soltu.DM.10G001770, Soltu.DM.10G001840, Soltu.DM.10G011370, Soltu.DM.10G012870, Soltu.DM.11G004390, Soltu.DM.12G023960, Soltu.DM.12G025820

Genes (23): Soltu.DM.09G024590, Soltu.DM.07G001450, Soltu.DM.01G027080, Soltu.DM.02G020890, Soltu.DM.03G002990, Soltu.DM.03G016020, Soltu.DM.04G036220, Soltu.DM.05G013880, Soltu.DM.05G020840, Soltu.DM.05G020850, Soltu.DM.05G026280, Soltu.DM.05G026290, Soltu.DM.07G007600, Soltu.DM.07G011640, Soltu.DM.07G014310, Soltu.DM.07G024810, Soltu.DM.10G001770, Soltu.DM.10G001840, Soltu.DM.10G011370, Soltu.DM.10G012870, Soltu.DM.11G004390, Soltu.DM.12G023960, Soltu.DM.12G025820

Identifier: PWY-6117
Synonyms: polyamine degradation I
Pathway class: Spermine and Spermidine Degradation
Expected taxonomic range: Opisthokonta; Apicomplexa
References: PMID 13678416, 16756494, 15221502, 17371265

Summary (from the reference record of this pathway):
General Background Polyamines such as spermine and spermidine are required for normal cellular function through their interaction with cellular macromolecules. They are critical regulators of cell growth, differentiation and death. Their metabolism is complex and many mechanisms regulate their levels to maintain polyamine homeostasis, including transcriptional, translational and post-translational regulation. Polyamine research has been of particular interest in the development of drugs to treat parasitic infections and cancer. Polyamines are found in all forms of life with the exception of the Methanobacteriales and Halobacteriales orders of archaea. In eukaryotic cells, the three polyamines spermine, spermidine and putrescine are biosynthesized from L-arginine (via L-ornithine) and L-methionine (see pathways spermine biosynthesis, spermidine biosynthesis I and putrescine biosynthesis III). Their degradation has been described as a retroconversion (or counter-conversion) of the biosynthetic process. Reviewed in [PMID 13678416] and [PMID 16756494]. Also see putrescine degradation III. About This Pathway In mammalian cells, the main mechanism for spermine and spermidine degradation involves the use of acetyl-CoA to convert them to N1-acetylated derivatives in the cytosol (a rate-limiting, or regulatory step) controlled by the inducible enzyme spermidine/spermine N1-acetyltransferase. This is followed by oxidation of the N1-acetylated derivatives in perosxisomes by a peroxisomal polyamine oxidase that has a preference for acetylated substrates. In addition, a cytosolic spermine oxidase degrades spermine to spermidine. The 3-aminopropanal formed in this reaction is an intermediate in β-alanine biosynthesis (see β-alanine biosynthesis I and β-alanine biosynthesis). The metabolic fate of 3-acetamidopropanal is unclear, although it may be metabolized within peroxisomes by aldehyde and alcohol dehydrogenases and may give rise to β-alanine via EC 3.5.1.21 (reviewed in [PMID 15221502]). Hydrogen peroxide may be degraded by peroxisomal catalase. In addition to their retroconversion to spermidine or putrescine, the N1-acetylated derivatives are also be exported from normal cells into the extracellular environment, as is putrescine. However, they are found in high concentration inside cancer cells, which links altered polyamine metabolism with carcinogenesis. This is an active field of research. The direct conversion of spermine to spermidine without acetylation, via spermine oxidase, is a more recent discovery and its significance to polyamine metabolism is under investigation. Reviewed in [PMID 13678416, 16756494] and [PMID 17371265].
